Naphthalene degradation in Kineothrix alysoides
Subsystem of Clostridium_sp__KNHs209_SEED_model (LuisSoares/MMinte), a genome-scale metabolic model of Kineothrix alysoides. It holds 8 reactions and 8 genes.
The model file names no subsystems; reactions are grouped by the subsystem or pathway that their identifiers have in BiGG, VMH, KEGG or MetaCyc, so a group may be only a fragment of its pathway.

1. rxn04723, EC 1.2.1.-
   H2O + NAD + 3-Methylsalicylaldehyde ⇌ NADH + 2 H+ + 3-Methylsalicylate  (cytosol_0)
   Genes: fig|1469948.3.peg.1457

2. rxn04712, EC 4.1.99.-
   Fumarate + 2-Methylnaphthalene → Naphthyl-2-methyl-succinic acid  (cytosol_0)
   Genes: fig|1469948.3.peg.4285

3. 2 naphthylmethanol NAD oxidoreductase, EC 1.1.1.1
   NAD + (2-Naphthyl)methanol ⇌ NADH + H+ + 2-Naphthaldehyde  (cytosol_0)
   Genes: fig|1469948.3.peg.3152 or fig|1469948.3.peg.89 or fig|1469948.3.peg.606 or fig|1469948.3.peg.3476 or fig|1469948.3.peg.4166 or fig|1469948.3.peg.3478

4. rxn04737, EC 1.2.1.-
   H2O + NAD + 2-Naphthaldehyde ⇌ NADH + 2 H+ + 2-Naphthoic acid  (cytosol_0)
   Genes: fig|1469948.3.peg.1457

5. salicylaldehyde:NAD+ oxidoreductase, EC 1.2.1.-, 1.2.1.65
   H2O + NAD + Salicylaldehyde ⇌ NADH + 2 H+ + SALC  (cytosol_0)
   Genes: fig|1469948.3.peg.1457

6. 1 hydroxymethylnaphthalene NAD oxidoreductase, EC 1.1.1.1
   NAD + 1-Naphthalenemethanol ⇌ NADH + H+ + 1-Naphthaldehyde  (cytosol_0)
   Genes: fig|1469948.3.peg.3152 or fig|1469948.3.peg.89 or fig|1469948.3.peg.606 or fig|1469948.3.peg.3476 or fig|1469948.3.peg.4166 or fig|1469948.3.peg.3478

7. rxn04727, EC 1.2.1.-
   H2O + NAD + 1-Naphthaldehyde ⇌ NADH + 2 H+ + 1-Naphthoic acid  (cytosol_0)
   Genes: fig|1469948.3.peg.1457

8. rxn04744, EC 1.2.1.-
   H2O + NAD + 4-Hydroxymethylsalicylaldehyde ⇌ NADH + 2 H+ + 4-Hydroxymethylsalicylate  (cytosol_0)
   Genes: fig|1469948.3.peg.1457